Photosynthesis > calvin cycle > ribulose-1,5-bisphosphat carboxylase/oxygenase (RuBisCo) activity > RuBisCo assembly > assembly factor (RbcX)
Malus domestica, MapMan bin assignment (PLAZA 5.0)

Identifier: 1.2.1.2.4
Parent bin: Photosynthesis > calvin cycle > ribulose-1,5-bisphosphat carboxylase/oxygenase (RuBisCo) activity > RuBisCo assembly

Genes assigned to this bin (4):
- MD03G1175000
- MD05G1351600
- MD10G1325900
- MD11G1193100
